Regulon: GSMUA_Achr6G18720_001 targets
Species: Musa acuminata
Database: PlantRegMap
Method: promoter scan with the factor's binding motif, no further support

Genes with the motif in their promoter (291):
GSMUA_Achr10G00950_001, GSMUA_Achr10G02400_001, GSMUA_Achr10G03050_001, GSMUA_Achr10G03330_001, GSMUA_Achr10G03820_001, GSMUA_Achr10G03850_001, GSMUA_Achr10G06620_001, GSMUA_Achr10G08880_001, GSMUA_Achr10G09860_001, GSMUA_Achr10G10400_001, GSMUA_Achr10G11050_001, GSMUA_Achr10G11910_001, GSMUA_Achr10G13690_001, GSMUA_Achr10G15640_001, GSMUA_Achr10G15870_001, GSMUA_Achr10G15890_001, GSMUA_Achr10G16040_001, GSMUA_Achr10G16210_001, GSMUA_Achr10G16220_001, GSMUA_Achr10G16540_001, GSMUA_Achr10G18200_001, GSMUA_Achr10G20620_001, GSMUA_Achr10G23180_001, GSMUA_Achr10G25160_001, GSMUA_Achr10G26240_001,
GSMUA_Achr10G26400_001, GSMUA_Achr10G30870_001, GSMUA_Achr10G31230_001, GSMUA_Achr11G01360_001, GSMUA_Achr11G06230_001, GSMUA_Achr11G08680_001, GSMUA_Achr11G09310_001, GSMUA_Achr11G17220_001, GSMUA_Achr11G21910_001, GSMUA_Achr11G23830_001, GSMUA_Achr11G24430_001, GSMUA_Achr1G00440_001, GSMUA_Achr1G00450_001, GSMUA_Achr1G02500_001, GSMUA_Achr1G03510_001, GSMUA_Achr1G04950_001, GSMUA_Achr1G05910_001, GSMUA_Achr1G08400_001, GSMUA_Achr1G09690_001, GSMUA_Achr1G09740_001, GSMUA_Achr1G15060_001, GSMUA_Achr1G20900_001, GSMUA_Achr1G21310_001, GSMUA_Achr1G21420_001, GSMUA_Achr1G21430_001,
GSMUA_Achr1G21500_001, GSMUA_Achr1G22720_001, GSMUA_Achr2G00890_001, GSMUA_Achr2G03000_001, GSMUA_Achr2G04120_001, GSMUA_Achr2G04380_001, GSMUA_Achr2G06120_001, GSMUA_Achr2G06940_001, GSMUA_Achr2G07770_001, GSMUA_Achr2G07810_001, GSMUA_Achr2G10060_001, GSMUA_Achr2G10410_001, GSMUA_Achr2G13020_001, GSMUA_Achr2G14020_001, GSMUA_Achr2G14620_001, GSMUA_Achr2G16222_001, GSMUA_Achr2G16240_001, GSMUA_Achr2G16410_001, GSMUA_Achr2G17040_001, GSMUA_Achr2G18610_001, GSMUA_Achr2G22430_001, GSMUA_Achr3G01270_001, GSMUA_Achr3G02400_001, GSMUA_Achr3G03100_001, GSMUA_Achr3G04870_001,
GSMUA_Achr3G06310_001, GSMUA_Achr3G12740_001, GSMUA_Achr3G12920_001, GSMUA_Achr3G13420_001, GSMUA_Achr3G18230_001, GSMUA_Achr3G21590_001, GSMUA_Achr3G22060_001, GSMUA_Achr3G22210_001, GSMUA_Achr3G23010_001, GSMUA_Achr3G23240_001, GSMUA_Achr3G25710_001, GSMUA_Achr3G26210_001, GSMUA_Achr3G26890_001, GSMUA_Achr3G27080_001, GSMUA_Achr3G28200_001, GSMUA_Achr3G28410_001, GSMUA_Achr3G29210_001, GSMUA_Achr3G31240_001, GSMUA_Achr4G00160_001, GSMUA_Achr4G01710_001, GSMUA_Achr4G02222_001, GSMUA_Achr4G04290_001, GSMUA_Achr4G04590_001, GSMUA_Achr4G04610_001, GSMUA_Achr4G05090_001,
GSMUA_Achr4G07240_001, GSMUA_Achr4G07250_001, GSMUA_Achr4G07370_001, GSMUA_Achr4G07680_001, GSMUA_Achr4G07700_001, GSMUA_Achr4G08100_001, GSMUA_Achr4G08710_001, GSMUA_Achr4G10020_001, GSMUA_Achr4G10380_001, GSMUA_Achr4G10580_001, GSMUA_Achr4G10690_001, GSMUA_Achr4G15300_001, GSMUA_Achr4G15450_001, GSMUA_Achr4G15730_001, GSMUA_Achr4G19370_001, GSMUA_Achr4G20870_001, GSMUA_Achr4G21770_001, GSMUA_Achr4G22510_001, GSMUA_Achr4G25610_001, GSMUA_Achr4G27420_001, GSMUA_Achr4G29100_001, GSMUA_Achr4G31160_001, GSMUA_Achr4G32580_001, GSMUA_Achr4G32910_001, GSMUA_Achr4G33040_001,
GSMUA_Achr4G33580_001, GSMUA_Achr5G02540_001, GSMUA_Achr5G03740_001, GSMUA_Achr5G05570_001, GSMUA_Achr5G06770_001, GSMUA_Achr5G07050_001, GSMUA_Achr5G07380_001, GSMUA_Achr5G12660_001, GSMUA_Achr5G14830_001, GSMUA_Achr5G17440_001, GSMUA_Achr5G17680_001, GSMUA_Achr5G17990_001, GSMUA_Achr5G18010_001, GSMUA_Achr5G18230_001, GSMUA_Achr5G18240_001, GSMUA_Achr5G18250_001, GSMUA_Achr5G18260_001, GSMUA_Achr5G18270_001, GSMUA_Achr5G18280_001, GSMUA_Achr5G23040_001, GSMUA_Achr5G23890_001, GSMUA_Achr5G23900_001, GSMUA_Achr5G24490_001, GSMUA_Achr5G25070_001, GSMUA_Achr5G27250_001,
GSMUA_Achr6G01640_001, GSMUA_Achr6G01920_001, GSMUA_Achr6G06730_001, GSMUA_Achr6G07800_001, GSMUA_Achr6G07820_001, GSMUA_Achr6G08290_001, GSMUA_Achr6G08980_001, GSMUA_Achr6G09870_001, GSMUA_Achr6G10580_001, GSMUA_Achr6G10790_001, GSMUA_Achr6G13070_001, GSMUA_Achr6G14120_001, GSMUA_Achr6G14300_001, GSMUA_Achr6G14650_001, GSMUA_Achr6G15940_001, GSMUA_Achr6G16770_001, GSMUA_Achr6G17350_001, GSMUA_Achr6G18770_001, GSMUA_Achr6G20100_001, GSMUA_Achr6G23850_001, GSMUA_Achr6G23900_001, GSMUA_Achr6G25680_001, GSMUA_Achr6G27020_001, GSMUA_Achr6G28000_001, GSMUA_Achr6G28110_001,
GSMUA_Achr6G28210_001, GSMUA_Achr6G30230_001, GSMUA_Achr6G32730_001, GSMUA_Achr6G35210_001, GSMUA_Achr6G35930_001, GSMUA_Achr6G35980_001, GSMUA_Achr6G36590_001, GSMUA_Achr6G36810_001, GSMUA_Achr7G01400_001, GSMUA_Achr7G02710_001, GSMUA_Achr7G03220_001, GSMUA_Achr7G03520_001, GSMUA_Achr7G04160_001, GSMUA_Achr7G04580_001, GSMUA_Achr7G06100_001, GSMUA_Achr7G07260_001, GSMUA_Achr7G09000_001, GSMUA_Achr7G09900_001, GSMUA_Achr7G11900_001, GSMUA_Achr7G13890_001, GSMUA_Achr7G14900_001, GSMUA_Achr7G15570_001, GSMUA_Achr7G18350_001, GSMUA_Achr7G19950_001, GSMUA_Achr7G22060_001,
GSMUA_Achr7G27520_001, GSMUA_Achr8G00200_001, GSMUA_Achr8G01390_001, GSMUA_Achr8G01680_001, GSMUA_Achr8G02710_001, GSMUA_Achr8G02870_001, GSMUA_Achr8G02910_001, GSMUA_Achr8G04862_001, GSMUA_Achr8G06640_001, GSMUA_Achr8G07120_001, GSMUA_Achr8G08330_001, GSMUA_Achr8G08980_001, GSMUA_Achr8G12250_001, GSMUA_Achr8G12560_001, GSMUA_Achr8G13180_001, GSMUA_Achr8G14190_001, GSMUA_Achr8G14260_001, GSMUA_Achr8G14280_001, GSMUA_Achr8G15100_001, GSMUA_Achr8G18500_001, GSMUA_Achr8G19340_001, GSMUA_Achr8G20010_001, GSMUA_Achr8G21300_001, GSMUA_Achr8G21980_001, GSMUA_Achr8G23880_001,
GSMUA_Achr8G24280_001, GSMUA_Achr8G25350_001, GSMUA_Achr8G25420_001, GSMUA_Achr8G27260_001, GSMUA_Achr8G28810_001, GSMUA_Achr8G31670_001, GSMUA_Achr8G31990_001, GSMUA_Achr8G32000_001, GSMUA_Achr8G32180_001, GSMUA_Achr8G32210_001, GSMUA_Achr8G32500_001, GSMUA_Achr8G32520_001, GSMUA_Achr8G34340_001, GSMUA_Achr9G00570_001, GSMUA_Achr9G01120_001, GSMUA_Achr9G01350_001, GSMUA_Achr9G01400_001, GSMUA_Achr9G03640_001, GSMUA_Achr9G04690_001, GSMUA_Achr9G05080_001, GSMUA_Achr9G06820_001, GSMUA_Achr9G07070_001, GSMUA_Achr9G07600_001, GSMUA_Achr9G08840_001, GSMUA_Achr9G09120_001,
GSMUA_Achr9G14080_001, GSMUA_Achr9G16900_001, GSMUA_Achr9G17470_001, GSMUA_Achr9G18440_001, GSMUA_Achr9G19840_001, GSMUA_Achr9G21300_001, GSMUA_Achr9G22320_001, GSMUA_Achr9G22930_001, GSMUA_Achr9G25310_001, GSMUA_Achr9G28690_001, GSMUA_Achr9G29120_001, GSMUA_Achr9G30950_001, GSMUA_AchrUn_randomG02930_001, GSMUA_AchrUn_randomG05420_001, GSMUA_AchrUn_randomG06880_001, GSMUA_AchrUn_randomG06960_001, GSMUA_AchrUn_randomG08060_001, GSMUA_AchrUn_randomG09000_001, GSMUA_AchrUn_randomG09132_001, GSMUA_AchrUn_randomG09550_001, GSMUA_AchrUn_randomG09560_001, GSMUA_AchrUn_randomG10080_001, GSMUA_AchrUn_randomG12750_001, GSMUA_AchrUn_randomG13540_001, GSMUA_AchrUn_randomG13570_001,
GSMUA_AchrUn_randomG15930_001, GSMUA_AchrUn_randomG16480_001, GSMUA_AchrUn_randomG18770_001, GSMUA_AchrUn_randomG19320_001, GSMUA_AchrUn_randomG19950_001, GSMUA_AchrUn_randomG20610_001, GSMUA_AchrUn_randomG20850_001, GSMUA_AchrUn_randomG20920_001, GSMUA_AchrUn_randomG21350_001, GSMUA_AchrUn_randomG22550_001, GSMUA_AchrUn_randomG23350_001, GSMUA_AchrUn_randomG23910_001, GSMUA_AchrUn_randomG23920_001, GSMUA_AchrUn_randomG24920_001, GSMUA_AchrUn_randomG25990_001, GSMUA_AchrUn_randomG26972_001
